Organism: Maioricimonas rarisocia Mal4, genome GCF_007747795.1 (Planctomycetota); 5 of 5 orthologous groups of one pathway present.

- GcvP1, Glycine cleavage system protein P (pyridoxal-binding), N-terminal domain (COG0403; EC 1.4.4.2): Mal4_RS14580 (WP_145369938.1, 450 aa)
- GcvP2, Glycine cleavage system protein P (pyridoxal-binding), C-terminal domain (COG1003; EC 1.4.4.2): Mal4_RS14575 (WP_145369937.1, 491 aa)
- GcvT, Glycine cleavage system protein T (aminomethyltransferase) (COG0404; EC 2.1.2.10): Mal4_RS18510 (WP_197443588.1, 356 aa), Mal4_RS20625 (WP_231746595.1, 359 aa)
- GcvH, Glycine cleavage system protein H (lipoate-binding) (COG0509): Mal4_RS07815 (WP_145368089.1, 149 aa), Mal4_RS14585 (WP_145369939.1, 127 aa)
- Lpd, Dihydrolipoyl dehydrogenase (COG1249; EC 1.8.1.4): Mal4_RS00035 (WP_145366431.1, 465 aa), Mal4_RS08750 (WP_145368368.1, 451 aa), Mal4_RS13015 (WP_145369654.1, 461 aa), Mal4_RS17620 (WP_145370493.1, 506 aa), Mal4_RS19990 (WP_145370923.1, 477 aa)

Pathway or system: Glycine cleavage.
